L-threonine biosynthesis in Allostigmatella aurantiaca DW4/3-1

Class: Amino-acid biosynthesis. Proteins placed by automatic annotation (unreviewed entries).

Sub-pathway: L-threonine from L-aspartate
Step 1 of 5: aspartate kinase (EC 2.7.2.4). Genes: STAUR_5666 (E3FUB0), lysC (STAUR_3223, E3FWW4), STAUR_3991 (Q08PK2), STAUR_6101 (Q08U33)
  L-aspartate + ATP = 4-phospho-L-aspartate + ADP [RHEA:23776]
Step 3 of 5: homoserine dehydrogenase (EC 1.1.1.3). Genes: metXA (STAUR_7264, E3G0S2)
  L-homoserine + NAD(+) = L-aspartate 4-semialdehyde + NADH + H(+) [RHEA:15757]
  L-homoserine + NADP(+) = L-aspartate 4-semialdehyde + NADPH + H(+) [RHEA:15761]
Step 3 of 5: homoserine dehydrogenase (EC 1.1.1.3). Genes: STAUR_4601 (E3FYR8)
  L-homoserine + NADP(+) = L-aspartate 4-semialdehyde + NADPH + H(+) [RHEA:15761]
Step 4 of 5: homoserine kinase (EC 2.7.1.39). Genes: thrB (STAUR_3248, Q08P17)
  L-homoserine + ATP = O-phospho-L-homoserine + ADP + H(+) [RHEA:13985]
Step 5 of 5: threonine synthase (EC 4.2.3.1). Genes: STAUR_6060 (Q08SL8)
  O-phospho-L-homoserine + H2O = L-threonine + phosphate [RHEA:10840]

Not placed at a step:
Other members. Genes: asd (STAUR_5040, Q08QG0)
